EMBL GEMs Dyella thiooxydans ATSB10: Glycine, serine and threonine metabolism
Organism: Dyella thiooxydans ATSB10
6 reactions and 2 genes.
The model file names no subsystems; reactions are grouped by the subsystem or pathway that their identifiers have in BiGG, VMH, KEGG or MetaCyc, so a group may be only a fragment of its pathway.

1. Betaine-aldehyde dehydrogenase, EC 1.2.1.8
   Betaine aldehyde + H2O + Nicotinamide adenine dinucleotide => Glycine betaine + 2 H+ + Nicotinamide adenine dinucleotide - reduced  (cytosol)

2. Betaine-homocysteine S-methyltransferase, EC 2.1.1.5
   Glycine betaine + L-Homocysteine => L-Methionine + N,N-Dimethylglycine  (cytosol)

3. DMGDH
   Flavin adenine dinucleotide oxidized + H2O + N,N-Dimethylglycine <=> Flavin adenine dinucleotide reduced + Formaldehyde + Sarcosine  (cytosol)

4. L-cysteine, EC 4.2.1.22
   Hydrogen sulfide + L-Serine => L-Cysteine + H2O  (cytosol)
   Genes: WP_063674022.1

5. Dihydrolipoamide dehydrogenase
   Nicotinamide adenine dinucleotide + Dihydrolipoyl carrier protein LarG => H+ + Nicotinamide adenine dinucleotide - reduced + Lipoyl carrier protein LarG  (cytosol)

6. SER AL, EC 4.3.1.19
   L-Serine => H+ + Pyruvate + Ammonia  (cytosol)
   Genes: WP_063673586.1

Genes: WP_063674022.1, WP_063673586.1